Chloroalkane and chloroalkene degradation in unclassified Lachnoclostridium (metagenomic species pangenome msp_0705)
Subsystem of Gut microbiome atlas model msp_0705, a genome-scale metabolic model of unclassified Lachnoclostridium (metagenomic species pangenome msp_0705). It holds 5 reactions.
The model file names no subsystems; reactions are grouped by the subsystem or pathway that their identifiers have in BiGG, VMH, KEGG or MetaCyc, so a group may be only a fragment of its pathway.

- H2O + Dutch liquid ⇌ H+ + Cl- + 2-Chloroethanol in the cytosol. 1,2-Dichloroethane halidohydrolase (EC 3.8.1.5), no gene assigned.
- H2O + trans-1,3-Dichloropropene ⇌ H+ + Cl- + trans-3-Chloro-2-propene-1-ol in the cytosol. trans-1,3-Dichloropropene chlorohydrolase (EC 3.8.1.5), no gene assigned.
- H2O + cis-1,3-Dichloropropene ⇌ H+ + Cl- + cis-3-Chloro-2-propene-1-ol in the cytosol. cis-1,3-Dichloropropene chlorohydrolase (EC 3.8.1.5), no gene assigned.
- NAD + cis-3-Chloro-2-propene-1-ol ⇌ NADH + H+ + cis-3-Chloroallyl aldehyde in the cytosol. cis-3-Chloro-2-propene-1-ol:NAD+ oxidoreductase (EC 1.1.1.1), no gene assigned.
- NAD + trans-3-Chloro-2-propene-1-ol ⇌ NADH + H+ + 3-Chloroallyl aldehyde in the cytosol. trans-3-Chloro-2-propene-1-ol:NAD+ oxidoreductase (EC 1.1.1.1), no gene assigned.